Mycolic acid biosynthesis - Corynebacterium lizhenjunii
KEGG pathway cliz00074
Organism: Corynebacterium lizhenjunii (Prokaryotes > Bacteria > Actinomycetota > Corynebacterium)
Projected from a reference pathway through KEGG orthologs, so not all of it need apply to this organism.
Class: Metabolism > Lipid metabolism

Reactions:
  Acetyl-CoA => Malonyl-CoA. ATP + Acetyl-CoA + HCO3- <=> ADP + Orthophosphate + Malonyl-CoA (R00742, EC 6.4.1.2). Catalysed by acetyl-CoA/propionyl-CoA/long-chain acyl-CoA carboxylase, biotin carboxylase, biotin carboxyl carrier protein: G7Y31_09095, G7Y31_09235.
  Malonyl-CoA + Acyl-carrier protein => Malonyl-[acyl-carrier protein]. Malonyl-CoA + Acyl-carrier protein <=> CoA + Malonyl-[acyl-carrier protein] (R01626, EC 2.3.1.-). Catalysed by fatty acid synthase, bacteria type: G7Y31_01330, G7Y31_09860.
  Very-long-chain acyl-CoA => Very-long-chain alpha-carboxyacyl-CoA. ATP + Very-long-chain acyl-CoA + HCO3- <=> ADP + Orthophosphate + Very-long-chain alpha-carboxyacyl-CoA (R13256, EC 6.4.1.-). Catalysed by acetyl-CoA/propionyl-CoA/long-chain acyl-CoA carboxylase, biotin carboxylase, biotin carboxyl carrier protein: G7Y31_09095, G7Y31_09235; long-chain acyl-CoA carboxylase carboxyl transferase subunit: G7Y31_10980; propionyl-CoA/long-chain acyl-CoA carboxylase carboxyl transferase subunit: G7Y31_09195, G7Y31_09205; acyl-CoA carboxylase epsilon subunit: G7Y31_09210.
  Meromycolic acid => Meromycoloyl-[acp Pks13]. ATP + Meromycolic acid + Acyl-carrier protein <=> AMP + Diphosphate + Meromycoloyl-[acp Pks13] (R13274, EC 6.2.1.-). Catalysed by fatty acyl-AMP ligase FadD32: G7Y31_10990.
  Trehalose mycolic-beta-ketoester => Trehalose monomycolate. Trehalose monomycolate + NADP+ <=> Trehalose mycolic-beta-ketoester + NADPH + H+ (R13276). Catalysed by mycolic acid reductase: G7Y31_09735.
  Apo-[acyl-carrier protein] => Acyl-carrier protein. CoA + Apo-[acyl-carrier protein] <=> Adenosine 3',5'-bisphosphate + Acyl-carrier protein (R01625, EC 2.7.8.7). Catalysed by holo-[acyl-carrier protein] synthase: G7Y31_09835; enterobactin synthetase component D / holo-[acyl-carrier protein] synthase: G7Y31_07370.

Other genes on the map:
  /: holo-[acyl-carrier protein] synthase [EC:6.3.2.14 2.7.8.7]
  G7Y31_08435: acyl carrier protein [K02078]
